Regulon: MDP0000281965 targets
Species: Malus domestica
Database: PlantRegMap
Method: promoter scan with the factor's binding motif, no further support

Genes with the motif in their promoter (757):
MDP0000010619, MDP0000033669, MDP0000033670, MDP0000045577, MDP0000086882, MDP0000095637, MDP0000119037, MDP0000120513, MDP0000120668, MDP0000120904, MDP0000120928, MDP0000121023, MDP0000121048, MDP0000122007, MDP0000122094, MDP0000122199, MDP0000122611, MDP0000123499, MDP0000123565, MDP0000124051, MDP0000124187, MDP0000124510, MDP0000125007, MDP0000125515, MDP0000125801,
MDP0000126186, MDP0000126227, MDP0000126472, MDP0000126575, MDP0000127121, MDP0000127702, MDP0000127842, MDP0000128674, MDP0000129025, MDP0000129316, MDP0000129882, MDP0000130400, MDP0000130412, MDP0000130871, MDP0000131307, MDP0000131727, MDP0000132527, MDP0000132534, MDP0000132805, MDP0000132952, MDP0000133195, MDP0000133783, MDP0000134162, MDP0000134614, MDP0000134649,
MDP0000135231, MDP0000135682, MDP0000136323, MDP0000136423, MDP0000136494, MDP0000136503, MDP0000136546, MDP0000137102, MDP0000137127, MDP0000137142, MDP0000137166, MDP0000137195, MDP0000137471, MDP0000138034, MDP0000138244, MDP0000138668, MDP0000139147, MDP0000139262, MDP0000139586, MDP0000139808, MDP0000139824, MDP0000140145, MDP0000140578, MDP0000140641, MDP0000141593,
MDP0000141998, MDP0000142827, MDP0000144235, MDP0000144477, MDP0000144791, MDP0000144933, MDP0000145009, MDP0000145050, MDP0000145104, MDP0000145180, MDP0000145794, MDP0000145847, MDP0000145906, MDP0000145953, MDP0000146135, MDP0000146214, MDP0000146215, MDP0000146401, MDP0000146432, MDP0000146573, MDP0000146747, MDP0000147294, MDP0000149697, MDP0000149838, MDP0000149839,
MDP0000150823, MDP0000150985, MDP0000151078, MDP0000151152, MDP0000151716, MDP0000151935, MDP0000152093, MDP0000152370, MDP0000152900, MDP0000152996, MDP0000153395, MDP0000154206, MDP0000154263, MDP0000154378, MDP0000154430, MDP0000155284, MDP0000155440, MDP0000155579, MDP0000156227, MDP0000156706, MDP0000156918, MDP0000157183, MDP0000157284, MDP0000158933, MDP0000158939,
MDP0000159103, MDP0000159156, MDP0000159472, MDP0000160390, MDP0000160578, MDP0000162529, MDP0000162573, MDP0000164159, MDP0000164180, MDP0000165542, MDP0000166759, MDP0000166990, MDP0000167770, MDP0000168020, MDP0000168342, MDP0000168430, MDP0000168903, MDP0000168919, MDP0000168964, MDP0000169234, MDP0000169520, MDP0000170026, MDP0000170238, MDP0000170503, MDP0000170519,
MDP0000170638, MDP0000171644, MDP0000171834, MDP0000172186, MDP0000172356, MDP0000172953, MDP0000174108, MDP0000174599, MDP0000174621, MDP0000175334, MDP0000175970, MDP0000176219, MDP0000176292, MDP0000176312, MDP0000176449, MDP0000176789, MDP0000176962, MDP0000177248, MDP0000177444, MDP0000178586, MDP0000178643, MDP0000178670, MDP0000179318, MDP0000179442, MDP0000179740,
MDP0000179895, MDP0000180389, MDP0000180962, MDP0000180963, MDP0000181072, MDP0000181381, MDP0000181457, MDP0000181729, MDP0000182487, MDP0000183927, MDP0000184753, MDP0000184865, MDP0000185269, MDP0000185737, MDP0000185846, MDP0000186461, MDP0000186821, MDP0000187013, MDP0000187455, MDP0000187856, MDP0000188685, MDP0000188859, MDP0000188877, MDP0000189454, MDP0000189486,
MDP0000190063, MDP0000191292, MDP0000191952, MDP0000193798, MDP0000194565, MDP0000194844, MDP0000194849, MDP0000195044, MDP0000195397, MDP0000195894, MDP0000196003, MDP0000198094, MDP0000198243, MDP0000198353, MDP0000200276, MDP0000200384, MDP0000200733, MDP0000201523, MDP0000201902, MDP0000202328, MDP0000202781, MDP0000202881, MDP0000203115, MDP0000203385, MDP0000203518,
MDP0000203783, MDP0000204433, MDP0000204529, MDP0000205076, MDP0000205238, MDP0000205262, MDP0000205346, MDP0000205578, MDP0000205883, MDP0000206298, MDP0000206593, MDP0000206726, MDP0000207062, MDP0000207099, MDP0000207633, MDP0000207725, MDP0000208097, MDP0000208332, MDP0000209028, MDP0000209148, MDP0000210167, MDP0000210518, MDP0000210640, MDP0000212517, MDP0000212539,
MDP0000212992, MDP0000213245, MDP0000213489, MDP0000213583, MDP0000213958, MDP0000213983, MDP0000214139, MDP0000214396, MDP0000214891, MDP0000215235, MDP0000215513, MDP0000215889, MDP0000217223, MDP0000217639, MDP0000217912, MDP0000218391, MDP0000219168, MDP0000219877, MDP0000219992, MDP0000220074, MDP0000220797, MDP0000221357, MDP0000223233, MDP0000223546, MDP0000224062,
MDP0000224106, MDP0000225027, MDP0000225069, MDP0000226472, MDP0000228112, MDP0000228472, MDP0000228680, MDP0000229658, MDP0000229939, MDP0000230260, MDP0000230656, MDP0000231390, MDP0000231668, MDP0000232105, MDP0000232224, MDP0000232235, MDP0000232677, MDP0000232860, MDP0000232929, MDP0000233477, MDP0000234700, MDP0000236093, MDP0000236157, MDP0000238183, MDP0000238524,
MDP0000238968, MDP0000239204, MDP0000239513, MDP0000239559, MDP0000240142, MDP0000240840, MDP0000241187, MDP0000241587, MDP0000241792, MDP0000242123, MDP0000243084, MDP0000244040, MDP0000244251, MDP0000244379, MDP0000244899, MDP0000245067, MDP0000245289, MDP0000245780, MDP0000245830, MDP0000246033, MDP0000246155, MDP0000246242, MDP0000246286, MDP0000247576, MDP0000247896,
MDP0000248118, MDP0000249111, MDP0000249133, MDP0000249644, MDP0000249802, MDP0000249858, MDP0000250070, MDP0000250515, MDP0000250876, MDP0000251406, MDP0000251434, MDP0000251581, MDP0000252802, MDP0000252913, MDP0000253070, MDP0000253143, MDP0000253499, MDP0000253620, MDP0000254498, MDP0000255556, MDP0000256522, MDP0000257271, MDP0000257330, MDP0000257820, MDP0000257867,
MDP0000258205, MDP0000258391, MDP0000258463, MDP0000258660, MDP0000258868, MDP0000258890, MDP0000259328, MDP0000259511, MDP0000260402, MDP0000260604, MDP0000261067, MDP0000261286, MDP0000262060, MDP0000262628, MDP0000262998, MDP0000263409, MDP0000263485, MDP0000263562, MDP0000264062, MDP0000264247, MDP0000264736, MDP0000264894, MDP0000265006, MDP0000265047, MDP0000265378,
MDP0000265868, MDP0000266049, MDP0000266476, MDP0000266591, MDP0000267024, MDP0000269061, MDP0000269081, MDP0000270582, MDP0000270728, MDP0000271226, MDP0000272620, MDP0000273135, MDP0000273905, MDP0000274006, MDP0000274501, MDP0000275123, MDP0000275412, MDP0000276383, MDP0000276441, MDP0000278041, MDP0000278731, MDP0000278809, MDP0000278944, MDP0000279600, MDP0000279896,
MDP0000280944, MDP0000281117, MDP0000282973, MDP0000283821, MDP0000283858, MDP0000284756, MDP0000284919, MDP0000284922, MDP0000284942, MDP0000285078, MDP0000285347, MDP0000286956, MDP0000287354, MDP0000287771, MDP0000287839, MDP0000289039, MDP0000289294, MDP0000289761, MDP0000290212, MDP0000290510, MDP0000292565, MDP0000292756, MDP0000292896, MDP0000293098, MDP0000293239,
MDP0000293621, MDP0000296085, MDP0000296110, MDP0000296328, MDP0000296364, MDP0000296428, MDP0000296681, MDP0000297138, MDP0000297722, MDP0000297896, MDP0000298078, MDP0000298240, MDP0000298256, MDP0000299118, MDP0000299697, MDP0000299819, MDP0000299824, MDP0000300230, MDP0000300400, MDP0000300519, MDP0000300854, MDP0000300939, MDP0000301263, MDP0000301602, MDP0000302400,
MDP0000303161, MDP0000303306, MDP0000303914, MDP0000304131, MDP0000305384, MDP0000305400, MDP0000306372, MDP0000307013, MDP0000308097, MDP0000309061, MDP0000309097, MDP0000309283, MDP0000309477, MDP0000309801, MDP0000311072, MDP0000311152, MDP0000311497, MDP0000311512, MDP0000311558, MDP0000311735, MDP0000311929, MDP0000312394, MDP0000312634, MDP0000312852, MDP0000312861,
MDP0000313200, MDP0000313355, MDP0000313469, MDP0000313569, MDP0000313997, MDP0000314713, MDP0000314967, MDP0000315466, MDP0000315759, MDP0000316067, MDP0000316314, MDP0000316324, MDP0000316441, MDP0000316714, MDP0000317708, MDP0000318269, MDP0000318568, MDP0000318872, MDP0000319153, MDP0000319170, MDP0000320549, MDP0000321096, MDP0000321430, MDP0000321484, MDP0000321837,
MDP0000323106, MDP0000329966, MDP0000331377, MDP0000331828, MDP0000332237, MDP0000334150, MDP0000336268, MDP0000337892, MDP0000338608, MDP0000339632, MDP0000342608, MDP0000349326, MDP0000350099, MDP0000352434, MDP0000353462, MDP0000353827, MDP0000354104, MDP0000355530, MDP0000358078, MDP0000358414, MDP0000358555, MDP0000358919, MDP0000359014, MDP0000359214, MDP0000359412,
MDP0000359534, MDP0000359709, MDP0000361542, MDP0000363098, MDP0000363181, MDP0000369123, MDP0000369905, MDP0000370315, MDP0000372482, MDP0000372904, MDP0000375032, MDP0000375492, MDP0000376827, MDP0000391509, MDP0000395133, MDP0000395902, MDP0000397190, MDP0000400020, MDP0000400398, MDP0000403796, MDP0000406733, MDP0000407572, MDP0000407639, MDP0000410502, MDP0000415558,
MDP0000420578, MDP0000420675, MDP0000420812, MDP0000423776, MDP0000424950, MDP0000428199, MDP0000433388, MDP0000439897, MDP0000443072, MDP0000445067, MDP0000445859, MDP0000447149, MDP0000447975, MDP0000451107, MDP0000451740, MDP0000451863, MDP0000457940, MDP0000459824, MDP0000461829, MDP0000461884, MDP0000467988, MDP0000468201, MDP0000469298, MDP0000470357, MDP0000470887,
MDP0000472408, MDP0000476036, MDP0000477540, MDP0000479966, MDP0000480253, MDP0000485181, MDP0000487357, MDP0000497083, MDP0000504079, MDP0000504125, MDP0000506162, MDP0000506508, MDP0000515381, MDP0000519814, MDP0000521251, MDP0000521814, MDP0000528243, MDP0000528906, MDP0000531360, MDP0000532449, MDP0000532920, MDP0000534892, MDP0000538536, MDP0000539837, MDP0000547462,
MDP0000549162, MDP0000552335, MDP0000559265, MDP0000561150, MDP0000563659, MDP0000567084, MDP0000567158, MDP0000567418, MDP0000568197, MDP0000576268, MDP0000577898, MDP0000578292, MDP0000587002, MDP0000591257, MDP0000593152, MDP0000593249, MDP0000595470, MDP0000597607, MDP0000598572, MDP0000600787, MDP0000600903, MDP0000606470, MDP0000607705, MDP0000610013, MDP0000610922,
MDP0000612660, MDP0000613245, MDP0000613324, MDP0000613411, MDP0000613961, MDP0000616949, MDP0000617609, MDP0000622125, MDP0000623588, MDP0000625772, MDP0000625880, MDP0000627319, MDP0000628428, MDP0000628662, MDP0000630979, MDP0000632046, MDP0000635659, MDP0000636504, MDP0000639178, MDP0000642244, MDP0000645618, MDP0000647568, MDP0000651853, MDP0000653824, MDP0000654258,
MDP0000657667, MDP0000660436, MDP0000661395, MDP0000662186, MDP0000662586, MDP0000663057, MDP0000667525, MDP0000668966, MDP0000677442, MDP0000677529, MDP0000678615, MDP0000682144, MDP0000682182, MDP0000682739, MDP0000685115, MDP0000685724, MDP0000688316, MDP0000688902, MDP0000692824, MDP0000692853, MDP0000703592, MDP0000706467, MDP0000709006, MDP0000709523, MDP0000717880,
MDP0000722046, MDP0000725991, MDP0000728395, MDP0000729533, MDP0000729555, MDP0000729568, MDP0000729863, MDP0000735861, MDP0000737010, MDP0000742771, MDP0000747568, MDP0000747760, MDP0000754989, MDP0000756353, MDP0000757954, MDP0000762575, MDP0000766072, MDP0000767743, MDP0000768683, MDP0000771574, MDP0000773592, MDP0000780687, MDP0000783420, MDP0000784608, MDP0000786306,
MDP0000791464, MDP0000798095, MDP0000798679, MDP0000798978, MDP0000803116, MDP0000807177, MDP0000807341, MDP0000807796, MDP0000810605, MDP0000816096, MDP0000816844, MDP0000820365, MDP0000821609, MDP0000821892, MDP0000822302, MDP0000827400, MDP0000827548, MDP0000834303, MDP0000838035, MDP0000839822, MDP0000840072, MDP0000847249, MDP0000847311, MDP0000849143, MDP0000850393,
MDP0000856686, MDP0000862305, MDP0000864345, MDP0000866079, MDP0000870406, MDP0000870521, MDP0000872262, MDP0000872940, MDP0000873177, MDP0000876439, MDP0000881951, MDP0000883227, MDP0000900004, MDP0000902975, MDP0000906581, MDP0000908513, MDP0000913001, MDP0000913661, MDP0000913739, MDP0000916647, MDP0000916880, MDP0000920153, MDP0000921828, MDP0000923150, MDP0000923579,
MDP0000924875, MDP0000926859, MDP0000929882, MDP0000930168, MDP0000943190, MDP0000945712, MDP0000946614
